Sucrose biosynthesis in Thalictrum thalictroides

Class: Glycan biosynthesis. Proteins placed by automatic annotation (unreviewed entries).

Sub-pathway: sucrose from D-fructose 6-phosphate and UDP-alpha-D-glucose
Step 1 of 2: sucrose-phosphate synthase (EC 2.4.1.14). Genes: FRX31_022686 (A0A7J6VRM6), FRX31_017976 (A0A7J6W500), FRX31_013713 (A0A7J6WIA9)
  beta-D-fructose 6-phosphate + UDP-alpha-D-glucose = sucrose 6(F)-phosphate + UDP + H(+) [RHEA:22172]
Step 2 of 2: sucrose-phosphate phosphatase (EC 3.1.3.24). Genes: FRX31_010293 (A0A7J6WRV6), FRX31_010292 (A0A7J6WSV7)
  sucrose 6(F)-phosphate + H2O = sucrose + phosphate [RHEA:19289]
